Glycerol degradation via glycerol kinase pathway in Celeribacter marinus

Class: Polyol metabolism. Proteins placed by automatic annotation (unreviewed entries).

Sub-pathway: sn-glycerol 3-phosphate from glycerol
Step 1 of 1: glycerol kinase (EC 2.7.1.30). Genes: glpK (IMCC12053_1044, A0A0N9ZXS3)
  glycerol + ATP = sn-glycerol 3-phosphate + ADP + H(+) [RHEA:21644]
